Organism: Rattus norvegicus (translated from human by orthology)

Regulation collected from pathway and interaction resources:
Foxp3 regulates transcription of [this gene product] [HTRIdb; PMID 20554955]
Binding partners, no direction known: Cplane2 [HINT, HPRD, HuRI, IntAct; PMID 33961781, 16189514, 32296183]; Intu [HINT, IntAct; PMID 33961781, 35427153, 27173435]

Target: Fuz
Identifier: Q3B756
Protein name: Protein fuzzy homolog